FAD biosynthesis in Oliverpabstia intestinalis

Class: Cofactor biosynthesis. Proteins placed by automatic annotation (unreviewed entries).

Sub-pathway: FAD from FMN
Step 1 of 1: FAD synthase (EC 2.7.7.2); riboflavin kinase (EC 2.7.1.26). Genes: FYJ57_05835 (A0A7X2P2F5)
  FMN + ATP + H(+) = FAD + diphosphate [RHEA:17237]
  riboflavin + ATP = FMN + ADP + H(+) [RHEA:14357]
